Clusters of the STRING functional association network
Organism: Pan troglodytes

Cholesterol biosynthesis, and Polysaccharide biosynthesis protein: DHCR24, HSD17B7, ERG28, MSMO1, HMGCS1, FAXDC2, CYP51A1, SQLE, SIGMAR1, NSDHL, RGS22, DHCR7, FBXO43, LSS, NSDHL-2, SC5D, CK820_G0027885, CYP51A1-2, EBP, HMGCR, ENSPTRP00000078419, LOC466046, TM7SF2, ENSPTRP00000085845, FDFT1, ENSPTRP00000089256, ENSPTRP00000092461
Cholesterol biosynthesis: DHCR24, HSD17B7, ERG28, MSMO1, HMGCS1, FAXDC2, CYP51A1, SQLE, SIGMAR1, NSDHL, DHCR7, LSS, NSDHL-2, SC5D, CK820_G0027885, CYP51A1-2, EBP, HMGCR, TM7SF2, ENSPTRP00000085845, FDFT1, ENSPTRP00000092461
Steroid biosynthesis, and Sterol 14-demethylase activity: DHCR24, HSD17B7, MSMO1, HMGCS1, FAXDC2, CYP51A1, SQLE, NSDHL, DHCR7, LSS, NSDHL-2, SC5D, EBP, HMGCR, ENSPTRP00000085845, FDFT1, ENSPTRP00000092461
Interleukin-28A, and Glutathione S-transferase, N-terminal domain: LOC458962, LOC748759, IFNL4, ENSPTRP00000073726, EEF1D-2
Cholesterol biosynthesis: FAXDC2, CYP51A1, SQLE, LSS, FDFT1
Cholesterol biosynthetic process via lathosterol, and C-3 sterol dehydrogenase (C-4 sterol decarboxylase) activity: DHCR24, HSD17B7, MSMO1, NSDHL, DHCR7, SC5D, EBP
Sterol O-acyltransferase, metazoa, and Macrophage homeostasis: LIPA, SOAT2, CYP27A1, CYP7A1, SOAT1
Eicosanoids, and Naphthalene catabolic process: LOC455801, CYP4F11, TBXAS1, CYP2W1, CYP4F12, ENSPTRP00000065106, LOC739864, CYP2F1, CYP4A22, ENSPTRP00000079576, ENSPTRP00000088964
Lauric acid metabolic process, and Naphthalene catabolic process: CYP4F11, CYP2W1, ENSPTRP00000065106, LOC739864, CYP2F1, CYP4A22
cytochrome-b5 reductase activity, acting on NAD(P)H, and MOSC domain: CYB5R1, MARC2, MARC1, CYB5B, CYB5A, ENSPTRP00000018911, CYB5R4, POR-2, CYP4V2, POR-3, CYB5R3
Nitric-oxide synthase complex, and MOSC domain: MARC2, MARC1, CYB5B, CYB5R4, CYB5R3
Steroid hormone biosynthesis, and Cytochrome P450, conserved site: HSD3B1, HSD11B1, AKR1C4, LOC746545, CYP26C1, CYP2C9, CYP2C8, CYP2E1, CYP2R1, CYP27B1, CYP19A1, HSD11B2, HSD17B2, LOC100614183, HSD11B1L, CBR1, CBR3, UGT2B4, SULT1E1, SRD5A1, CYP3A5, STAR, CYP11B1, DHRS11, CYP2B6, CYP2D6, SULT2B1, LOC101058187, HSD3B2, UGT2A3, AKR1C2, HSD17B1, ENSPTRP00000062827, UGT2B7, ENSPTRP00000066403, ENSPTRP00000066774, CYP2S1, CYP17A1, CYP1A2, LOC745345, UGT2B10, HSD17B3, FDXR, AKR1C3, CYP26B1, ENSPTRP00000081370, CYP3A4, UGT1A3, ENSPTRP00000088754, STS, CYP3A7, CYP11A1, LOC471219
Steroid hormone biosynthesis, and CYP2E1 reactions: HSD3B1, HSD11B1, AKR1C4, LOC746545, CYP26C1, CYP2C9, CYP2C8, CYP2E1, CYP19A1, HSD11B2, HSD17B2, HSD11B1L, CBR1, CBR3, UGT2B4, SULT1E1, SRD5A1, CYP3A5, CYP2B6, CYP2D6, SULT2B1, LOC101058187, HSD3B2, UGT2A3, AKR1C2, HSD17B1, UGT2B7, CYP2S1, CYP17A1, CYP1A2, LOC745345, UGT2B10, HSD17B3, AKR1C3, CYP26B1, CYP3A4, UGT1A3, STS, CYP3A7, CYP11A1, LOC471219
Steroid hormone biosynthesis: HSD3B1, HSD11B1, AKR1C4, LOC746545, CYP19A1, HSD11B2, HSD17B2, HSD11B1L, SULT1E1, SRD5A1, SULT2B1, HSD3B2, AKR1C2, HSD17B1, CYP17A1, LOC745345, HSD17B3, AKR1C3, STS, CYP11A1, LOC471219
Steroid hormone biosynthesis: AKR1C4, LOC746545, CYP19A1, HSD17B2, SULT1E1, SRD5A1, HSD3B2, AKR1C2, HSD17B1, CYP17A1, HSD17B3, AKR1C3, LOC471219
Androgen biosynthetic process, and Steroidogenesis: LOC746545, SRD5A1, HSD3B2, CYP17A1, HSD17B3
Hypusine synthesis from eIF5A-lysine: DOHH, DHPS, EIF5A2, ENSPTRP00000063112, CK820_G0048762
Glucocorticoid biosynthetic process, and Alcohol sulfotransferase activity: HSD3B1, SULT2B1, LOC745345, STS, CYP11A1
Retinol metabolism, and Carbonyl reductase [NADPH] 1-like: CYP26C1, CYP2C9, CYP2C8, CYP2E1, CBR1, CBR3, UGT2B4, CYP3A5, CYP2B6, CYP2D6, LOC101058187, UGT2A3, UGT2B7, CYP2S1, CYP1A2, UGT2B10, CYP26B1, CYP3A4, UGT1A3, CYP3A7
Retinoic acid 4-hydroxylase activity, and Monoterpenoid metabolic process: CYP26C1, CYP2C9, CYP2C8, CYP2E1, UGT2B4, CYP3A5, CYP2B6, UGT2B7, CYP2S1, CYP1A2, UGT2B10, CYP26B1, CYP3A4, CYP3A7
Biosynthesis of maresin-like SPMs: CYP2C8, CYP2E1, UGT2B7, CYP1A2, CYP3A4
Retinoic acid 4-hydroxylase activity, and Testosterone 16-alpha-hydroxylase activity: CYP3A5, CYP2B6, CYP2S1, UGT2B10, CYP26B1
Carbonyl reductase [NADPH] 1-like, and Coumarin metabolic process: CBR1, CBR3, CYP2D6, LOC101058187, UGT2A3, UGT1A3
Mixed, incl. Vitamin D3 metabolic process, and Electron transport from NADPH to Ferredoxin: CYP2R1, CYP27B1, LOC100614183, STAR, CYP11B1, DHRS11, ENSPTRP00000062827, ENSPTRP00000066403, ENSPTRP00000066774, FDXR, ENSPTRP00000088754
Electron transport from NADPH to Ferredoxin, and Cholesterol-capturing domain: STAR, CYP11B1, ENSPTRP00000066403, ENSPTRP00000066774, FDXR
Mixed, incl. Docosanoate omega-hydroxylase activity, and Negative regulation of cellular glucuronidation: CYP4X1, MYORG, UGT1A5, CYP4F3, CYP4F2, CDK20
Very long-chain fatty acid biosynthetic process, and acyl-CoA desaturase activity: HACD1, SCD, ELOVL3, HSD17B12, FADS2, HSDL1, SCD5, ELOVL6, ELOVL7, FADS1, HACD2, ELOVL2, ENSPTRP00000073098, ELOVL1, ELOVL4, ELOVL5, TECR, TECRL, HACD4, HACD3
Fatty acid biosynthesis: HACD1, SCD, ELOVL3, HSD17B12, FADS2, SCD5, ELOVL6, ELOVL7, FADS1, HACD2, ELOVL2, ELOVL1, ELOVL4, ELOVL5, HACD4
Biosynthesis of unsaturated fatty acids: HACD1, SCD, HSD17B12, SCD5, ELOVL6, FADS1, HACD2, ELOVL2, ELOVL4, HACD4
Protein-tyrosine phosphatase-like, PTPLA, and 3-oxo-cerotoyl-CoA synthase activity: HACD1, HSD17B12, HACD2, ELOVL4, HACD4
3-oxo-5-alpha-steroid 4-dehydrogenase , and 3-oxo-behenoyl-CoA reductase activity: HSDL1, ENSPTRP00000073098, TECR, TECRL, HACD3
Glutathione metabolism: TXNDC12, GCLM, GSTM1, GSTM5, MGST3, EPHX1, ANPEP, CYP1B1, GSS, LOC470264, LAP3, MGST2, GSTA1, GSTA4, GCLC, GGCT, GSR, OPLAH, GPX7, GSTP1, GPX3, GPX4, GGT1, GSTA2, GPX6, GPX1, GPX2, CYP1A1, GSTM4, PRDX6, GSTO1, LOC107966203, GSTA5, LOC472094, GSTM3-2, GGT7, MGST1, GGTLC2, GGTLC1, GGT6, GPX8, GSTA3, CHAC1, ENSPTRP00000080854, GSTM3, LOC107970767, GSTO2, ENSPTRP00000089916, GSTK1-2
Glutathione metabolism: TXNDC12, GCLM, GSTM1, GSTM5, MGST3, EPHX1, ANPEP, CYP1B1, GSS, LOC470264, LAP3, MGST2, GSTA1, GSTA4, GCLC, GGCT, GSR, OPLAH, GPX7, GSTP1, GPX3, GPX4, GGT1, GSTA2, GPX6, GPX1, GPX2, CYP1A1, GSTM4, PRDX6, GSTO1, GSTA5, LOC472094, GSTM3-2, GGT7, MGST1, GGTLC2, GGTLC1, GGT6, GPX8, GSTA3, CHAC1, GSTO2, GSTK1-2
Glutathione metabolism: TXNDC12, GSTM1, GSTM5, MGST3, EPHX1, CYP1B1, LOC470264, MGST2, GSTA1, GSTA4, GSR, GPX7, GSTP1, GPX3, GPX4, GSTA2, GPX6, GPX1, GPX2, CYP1A1, GSTM4, PRDX6, GSTO1, GSTA5, LOC472094, GSTM3-2, MGST1, GPX8, GSTA3, GSTO2, GSTK1-2
Mixed, incl. Glutathione peroxidase, and Glutathione S-transferase, alpha class: TXNDC12, GSTA1, GSTA4, GSR, GPX7, GSTP1, GPX3, GPX4, GSTA2, GPX6, GPX1, GPX2, PRDX6, GSTO1, GSTA5, GPX8, GSTO2
Glutathione S-transferase, alpha class: TXNDC12, GSTA1, GSTA4, GSTA2, GSTA5
Glutathione peroxidase: GSR, GPX7, GPX4, GPX1, GPX2
Glutathione S-transferase, Mu class, and Aflatoxin B1 metabolism: GSTM1, GSTM5, EPHX1, CYP1B1, LOC470264, CYP1A1, GSTM4, GSTM3-2, GSTA3, GSTK1-2
Nitrobenzene metabolic process, and Hydroperoxy icosatetraenoate dehydratase activity: GSTM1, EPHX1, CYP1B1, CYP1A1, GSTM3-2
Translation preinitiation complex, and Recycling of eIF2:GDP: EIF3I, EIF3A, EIF3F, EIF3M, EIF2B1, EIF2S1, EIF2B2, EIF5, EIF3C, EIF1, EIF3G, EIF3K, EIF2B4, EIF2S2, EIF3D, EIF1B, EIF2B5, EIF1AY, EIF2S3B, EIF2S3, EIF3B, EIF2B3, LOC455519, LOC735805, EIF3H, ENSPTRP00000072120, ENSPTRP00000072738, ENSPTRP00000073202, LOC100611584, CK820_G0002104, ENSPTRP00000077279, EIF3J, ENSPTRP00000079324, EIF3E, ENSPTRP00000087758, ENSPTRP00000087891, EIF3L, ENSPTRP00000089723, LOC450610, ENSPTRP00000091865
